Coenzyme A biosynthesis in Kocuria turfanensis

Class: Cofactor biosynthesis. Proteins placed by automatic annotation (unreviewed entries).

Sub-pathway: CoA from (R)-pantothenate
Step 1 of 5: pantothenate kinase (EC 2.7.1.33). Genes: coaA (KTU01_11590, A0A512IBG1)
  (R)-pantothenate + ATP = (R)-4'-phosphopantothenate + ADP + H(+) [RHEA:16373]
Step 3 of 5: phosphopantothenoylcysteine decarboxylase (EC 4.1.1.36); phosphopantothenate--cysteine ligase (CTP) (EC 6.3.2.5). Genes: coaBC (KTU01_16200, A0A512ICX1)
  N-[(R)-4-phosphopantothenoyl]-L-cysteine + H(+) = (R)-4'-phosphopantetheine + CO2 [RHEA:16793]
  (R)-4'-phosphopantothenate + L-cysteine + CTP = N-[(R)-4-phosphopantothenoyl]-L-cysteine + CMP + diphosphate + H(+) [RHEA:19397]
Step 4 of 5: pantetheine-phosphate adenylyltransferase (EC 2.7.7.3). Genes: coaD (KTU01_02920, A0A512I8Y4)
  (R)-4'-phosphopantetheine + ATP + H(+) = 3'-dephospho-CoA + diphosphate [RHEA:19801]
Step 5 of 5: dephospho-CoA kinase (EC 2.7.1.24). Genes: coaE (KTU01_24380, A0A512IF42)
  3'-dephospho-CoA + ATP = ADP + CoA + H(+) [RHEA:18245]
